Organism: Saccharum spontaneum
Source: MapMan bin assignment (PLAZA 5.0)

Genes assigned to this bin (4):
Sspon.03G0023780-1A, Sspon.03G0023780-2B, Sspon.03G0023780-3C, Sspon.03G0023780-4D

MapMan bin: Lipid metabolism > lipid degradation > sphingolipid degradation > ceramidase activities > alkaline ceramidase (TOD1)
Identifier: 5.7.5.2.3
Parent bin: Lipid metabolism > lipid degradation > sphingolipid degradation > ceramidase activities
